One subsystem of EMBL GEMs Hyphomicrobium sulfonivorans WDL6, a genome-scale metabolic model of Hyphomicrobium sulfonivorans WDL6: 3 reactions and 4 genes.
The model file names no subsystems; reactions are grouped by the subsystem or pathway that their identifiers have in BiGG, VMH, KEGG or MetaCyc, so a group may be only a fragment of its pathway.

reaction | equation | compartment | EC | gene rule | PMID
Acyl-CoA dehydrogenase (butanoyl-CoA) | Crotonoyl-CoA + H+ + Nicotinamide adenine dinucleotide - reduced -> Butanoyl-CoA + Nicotinamide adenine dinucleotide | cytosol | 1.3.99.2 | WP_068461497.1 or WP_068462021.1 | -
Acyl-CoA dehydrogenase (hexanoyl-CoA) | H+ + Trans-Hex-2-enoyl-CoA + Nicotinamide adenine dinucleotide - reduced -> Hexanoyl-CoA (n-C6:0CoA) + Nicotinamide adenine dinucleotide | cytosol | 1.3.1.44 | WP_068461497.1 or WP_068462021.1 or WP_083509374.1 | -
Fatty acid  CoA ligase  tetradecanoate | ATP + Coenzyme A + Tetradecanoate (n-C14:0) -> AMP + Diphosphate + Tetradecanoyl-CoA (n-C14:0CoA) | cytosol | - | WP_083509376.1 | -

Subsystem: Fatty Acid Degradation